Menaquinone biosynthesis in Ladona fulva

Class: Quinol/quinone metabolism. Proteins placed by automatic annotation (unreviewed entries).

Other members. Genes: J437_LFUL008229 (A0A8K0NXS3)
